Pathway: Quorum sensing - Marinagarivorans cellulosilyticus
KEGG pathway marq02024
Organism: Marinagarivorans cellulosilyticus (Prokaryotes > Bacteria > other Gammaproteobacteria > Marinagarivorans)
Derived from the reference map by orthology, which does not show that the pathway is active here.
Only part of this genome's gene assignments is listed here.
Class: Cellular Processes > Cellular community - prokaryotes

Genes
  MARGE09_P2693: mannan endo-1,4-beta-mannosidase [K01218; EC 3.2.1.78]
  MARGE09_P0210: GTP cyclohydrolase II [K01497; EC 3.5.4.25]
  MARGE09_P3244: 3-deoxy-7-phosphoheptulonate synthase [K01626; EC 2.5.1.54]
  MARGE09_P3331: anthranilate synthase component I [K01657; EC 4.1.3.27]
  MARGE09_P2678: anthranilate synthase component II [K01658; EC 4.1.3.27]
  MARGE09_P0144: hypothetical protein [K01728; EC 4.2.2.2]
  MARGE09_P2068: hypothetical protein [K01728; EC 4.2.2.2]
  MARGE09_P3984: hypothetical protein [K01728; EC 4.2.2.2]
  MARGE09_P2975: long-chain acyl-CoA synthetase [K01897; EC 6.2.1.3]
  MARGE09_P2019: preprotein translocase subunit SecA [K03070; EC 7.4.2.8]
  MARGE09_P1396: signal recognition particle subunit SRP54 [K03106; EC 3.6.5.4]
  MARGE09_P3941: fused signal recognition particle receptor [K03110]
  MARGE09_P0835: host factor-I protein [K03666]
  MARGE09_P0218: diaminohydroxyphosphoribosylaminopyrimidine deaminase / 5-amino-6-(5-phosphoribosylamino)uracil reductase [K11752; EC 3.5.4.26, 1.1.1.193]
